A KEGG organism pathway
Organism: Roseateles sp. DAIF2 (Prokaryotes > Bacteria > Betaproteobacteria > Roseateles)
The steps and any description are KEGG's general ones. This genome's genes are matched to them by orthology.

[Reaction sequence 1]
Step 1: D-Fructose 6-phosphate => D-Glucosamine 6-phosphate. L-Glutamine + D-Fructose 6-phosphate <=> L-Glutamate + D-Glucosamine 6-phosphate (R00768, EC 2.6.1.16). Catalysed by glutamine---fructose-6-phosphate transaminase (isomerizing): G8A07_03760, glmS (G8A07_04980).
Step 2: D-Glucosamine 6-phosphate <=> alpha-D-Glucosamine 1-phosphate. alpha-D-Glucosamine 1-phosphate <=> D-Glucosamine 6-phosphate (R02060, EC 5.4.2.10). Catalysed by phosphoglucosamine mutase: glmM (G8A07_17020).
Step 3: alpha-D-Glucosamine 1-phosphate => N-Acetyl-alpha-D-glucosamine 1-phosphate. Acetyl-CoA + alpha-D-Glucosamine 1-phosphate <=> CoA + N-Acetyl-alpha-D-glucosamine 1-phosphate (R05332, EC 2.3.1.157). Catalysed by bifunctional UDP-N-acetylglucosamine pyrophosphorylase / glucosamine-1-phosphate N-acetyltransferase: glmU (G8A07_23105).
Step 4: N-Acetyl-alpha-D-glucosamine 1-phosphate => UDP-N-acetyl-alpha-D-glucosamine. UTP + N-Acetyl-alpha-D-glucosamine 1-phosphate <=> Diphosphate + UDP-N-acetyl-alpha-D-glucosamine (R00416, EC 2.7.7.23). Catalysed by bifunctional UDP-N-acetylglucosamine pyrophosphorylase / glucosamine-1-phosphate N-acetyltransferase: glmU.
Step 5: UDP-N-acetyl-alpha-D-glucosamine => UDP-N-acetyl-3-(1-carboxyvinyl)-D-glucosamine. Phosphoenolpyruvate + UDP-N-acetyl-alpha-D-glucosamine <=> UDP-N-acetyl-3-(1-carboxyvinyl)-D-glucosamine + Orthophosphate (R00660, EC 2.5.1.7). Catalysed by UDP-N-acetylglucosamine 1-carboxyvinyltransferase: G8A07_27185.
Step 6: UDP-N-acetyl-3-(1-carboxyvinyl)-D-glucosamine => UDP-N-acetylmuramate. UDP-N-acetylmuramate + NAD+ <=> UDP-N-acetyl-3-(1-carboxyvinyl)-D-glucosamine + NADH + H+ (R03191, EC 1.3.1.98). Catalysed by UDP-N-acetylmuramate dehydrogenase: murB (G8A07_11835). Alternatively: UDP-N-acetylmuramate + NADP+ <=> UDP-N-acetyl-3-(1-carboxyvinyl)-D-glucosamine + NADPH + H+ (R03192, EC 1.3.1.98). Catalysed by UDP-N-acetylmuramate dehydrogenase: murB.

[Reaction sequence 2]
Step 1: 1,6-Anhydro-N-acetyl-beta-muramate => N-Acetylmuramic acid 6-phosphate. ATP + 1,6-Anhydro-N-acetyl-beta-muramate + H2O <=> ADP + N-Acetylmuramic acid 6-phosphate (R12755, EC 2.7.1.170). Catalysed by anhydro-N-acetylmuramic acid kinase: G8A07_05855.
Step 2: N-Acetylmuramic acid 6-phosphate => N-Acetylmuramate. N-Acetylmuramic acid 6-phosphate + H2O <=> N-Acetylmuramate + Orthophosphate (R11785, EC 3.1.3.105). Catalysed by N-acetyl-D-muramate 6-phosphate phosphatase: gph (G8A07_12580).
Step 3: N-Acetylmuramate => N-Acetylmuramic acid alpha-1-phosphate. N-Acetylmuramate + ATP <=> N-Acetylmuramic acid alpha-1-phosphate + ADP (R11024, EC 2.7.1.221). Catalysed by N-acetylmuramate 1-kinase: G8A07_27175.
Step 4: N-Acetylmuramic acid alpha-1-phosphate => UDP-N-acetylmuramate. N-Acetylmuramic acid alpha-1-phosphate + UTP <=> UDP-N-acetylmuramate + Diphosphate (R11025, EC 2.7.7.99). Catalysed by N-acetyl-alpha-D-muramate 1-phosphate uridylyltransferase: G8A07_25445.

[Reaction sequence 3]
Step 1: D-Fructose 6-phosphate <=> D-Mannose 6-phosphate. D-Mannose 6-phosphate <=> D-Fructose 6-phosphate (R00772, EC 5.3.1.8). Catalysed by mannose-1-phosphate guanylyltransferase / mannose-6-phosphate isomerase: G8A07_20650.
Step 2: D-Mannose 6-phosphate <=> D-Mannose 1-phosphate (R01818, EC 5.4.2.8). Catalysed by phosphomannomutase: G8A07_13450.
Step 3: D-Mannose 1-phosphate <=> GDP-mannose. GTP + D-Mannose 1-phosphate <=> Diphosphate + GDP-mannose (R00885, EC 2.7.7.13). Catalysed by mannose-1-phosphate guanylyltransferase / mannose-6-phosphate isomerase: G8A07_20650.

[Reaction sequence 4]
Step 1: UDP-glucose => UDP-glucuronate. UDP-glucose + H2O + 2 NAD+ <=> UDP-glucuronate + 2 NADH + 2 H+ (R00286, EC 1.1.1.22). Catalysed by UDPglucose 6-dehydrogenase: G8A07_20685.
Step 2: UDP-glucuronate <=> UDP-D-galacturonate (R01385, EC 5.1.3.6). Catalysed by UDP-glucuronate 4-epimerase: G8A07_20690.

[Reaction sequence 5 (genes listed for only part of it)]
Step 1: alpha-D-Glucose => alpha-D-Glucose 6-phosphate. ATP + alpha-D-Glucose <=> ADP + alpha-D-Glucose 6-phosphate (R01786, EC 2.7.1.2). Catalysed by glucokinase: glk (G8A07_17755).
Step 2: alpha-D-Glucose 6-phosphate <=> D-Glucose 1-phosphate. Reaction R00959. No gene is listed for this step.
Step 3: D-Glucose 1-phosphate <=> UDP-glucose. UTP + D-Glucose 1-phosphate <=> Diphosphate + UDP-glucose (R00289, EC 2.7.7.9). Catalysed by UTP--glucose-1-phosphate uridylyltransferase: galU (G8A07_11265).

[Further reactions]
UDP-glucose <=> UDP-alpha-D-galactose (R00291, EC 5.1.3.2). Catalysed by UDP-glucose 4-epimerase: galE (G8A07_20645).
UDP-N-acetyl-alpha-D-glucosamine <=> UDP-N-acetyl-D-mannosamine (R00420, EC 5.1.3.14). Catalysed by UDP-N-acetylglucosamine 2-epimerase (non-hydrolysing): wecB (G8A07_20695).
Chitin => N-Acetyl-D-glucosamine. Chitin + H2O <=> N-Acetyl-D-glucosamine + Chitin (R01206, EC 3.2.1.14). Catalysed by chitinase: G8A07_03470, G8A07_10920.
N-Acetyl-D-mannosamine => N-Acetyl-D-mannosamine 6-phosphate. ATP + N-Acetyl-D-mannosamine <=> ADP + N-Acetyl-D-mannosamine 6-phosphate (R02705, EC 2.7.1.60). Catalysed by N-acylmannosamine kinase: G8A07_06445.
N-Acetyl-D-glucosamine 6-phosphate => D-Glucosamine 6-phosphate. N-Acetyl-D-glucosamine 6-phosphate + H2O <=> D-Glucosamine 6-phosphate + Acetate (R02059, EC 3.5.1.25). Catalysed by N-acetylglucosamine-6-phosphate deacetylase: nagA (G8A07_03755), nagA (G8A07_00195).
N-Acetyl-D-glucosamine => N-Acetyl-alpha-D-glucosamine 1-phosphate. N-Acetyl-D-glucosamine + ATP <=> N-Acetyl-alpha-D-glucosamine 1-phosphate + ADP (R08968, EC 2.7.1.162, 2.7.1.-). Catalysed by N-acetylmuramate 1-kinase: G8A07_27175.
D-Glucosamine => D-Glucosamine 6-phosphate. ATP + D-Glucosamine <=> ADP + D-Glucosamine 6-phosphate (R01961, EC 2.7.1.8). Catalysed by glucosamine kinase: G8A07_03745.
Chitin => Chitobiose. Chitin + H2O <=> Chitobiose + Chitin (R02334, EC 3.2.1.14). Catalysed by chitinase: G8A07_03470, G8A07_10920.
Chitobiose => N-Acetyl-D-glucosamine. Chitobiose + H2O <=> 2 N-Acetyl-D-glucosamine (R00022, EC 3.2.1.52). Catalysed by beta-N-acetylhexosaminidase: nagZ (G8A07_03765), nagZ (G8A07_07370); hexosaminidase: G8A07_24465.
N-Acetylmuramic acid 6-phosphate <=> N-Acetyl-D-glucosamine 6-phosphate. (R)-Lactate + N-Acetyl-D-glucosamine 6-phosphate <=> N-Acetylmuramic acid 6-phosphate + H2O (R08555, EC 4.2.1.126). Catalysed by N-acetylmuramic acid 6-phosphate etherase: G8A07_01960.
alpha-D-Glucose 6-phosphate <=> beta-D-Fructose 6-phosphate (R02740, EC 5.3.1.9). Catalysed by glucose-6-phosphate isomerase: pgi (G8A07_06170).
alpha-D-Glucose 6-phosphate <=> D-Fructose 6-phosphate (R13199, EC 5.3.1.9). Catalysed by glucose-6-phosphate isomerase: pgi.
D-Glucose 1-phosphate <=> CDP-glucose. CTP + D-Glucose 1-phosphate <=> Diphosphate + CDP-glucose (R00956, EC 2.7.7.33). Catalysed by glucose-1-phosphate cytidylyltransferase: rfbF (G8A07_07225).
D-Mannose => D-Mannose 6-phosphate. Protein N(pi)-phospho-L-histidine + D-Mannose <=> Protein histidine + D-Mannose 6-phosphate (R02630, EC 2.7.1.191). Catalysed by mannose PTS system EIIA component: G8A07_24715.
GDP-L-fucose <=> GDP-4-dehydro-6-deoxy-D-mannose. GDP-L-fucose + NADP+ <=> GDP-4-dehydro-6-deoxy-D-mannose + NADPH + H+ (R05692, EC 1.1.1.271). Catalysed by GDP-L-fucose synthase: G8A07_20680.
D-Fructose => D-Fructose 6-phosphate. ATP + D-Fructose <=> ADP + D-Fructose 6-phosphate (R00760, EC 2.7.1.4). Catalysed by fructokinase: G8A07_11130, G8A07_00180.

[Other genes on the map]
G8A07_07045: Gfo/Idh/MocA family oxidoreductase [K13020; EC 1.1.1.335]
G8A07_07055: DegT/DnrJ/EryC1/StrS family aminotransferase [K13017; EC 2.6.1.98]
G8A07_07050: N-acetyltransferase [K13018; EC 2.3.1.201]
G8A07_12685: nucleotide sugar dehydrogenase [K02474; EC 1.1.1.136, 1.1.1.-]
G8A07_07115: polysaccharide biosynthesis protein [K15894; EC 4.2.1.115]
gmd (G8A07_20675): GDP-mannose 4,6-dehydratase [K01711; EC 4.2.1.47]
rfbG (G8A07_07220): CDP-glucose 4,6-dehydratase [K01709; EC 4.2.1.45]
rfbH (G8A07_07215): lipopolysaccharide biosynthesis protein RfbH [K12452; EC 1.17.1.1]
G8A07_07230: 2Fe-2S iron-sulfur cluster binding domain-containing protein [K00523; EC 1.17.1.1]
G8A07_11235: CDP-6-deoxy-delta-3,4-glucoseen reductase [K00523; EC 1.17.1.1]

The pathway described above: Amino sugar and nucleotide sugar metabolism - Roseateles sp. DAIF2
KEGG pathway kia00520
Class: Metabolism > Glycan biosynthesis and metabolism

[Modules complete in this genome]
UDP-GlcNAc biosynthesis, prokaryotes, Fru-6P => UDP-GlcNAc (M00909)
UDP-MurNAc biosynthesis, Fru-6P => UDP-MurNAc (M00995)
UDP-GlcA/GalA biosynthesis, UDP-Glc => UDP-GlcA => UDP-GalA (M00999)
UDP-MurNAc biosynthesis, anhMurNAc => UDP-MurNAc (M00996)
GDP-Man biosynthesis, Fru-6P => GDP-Man (M01000)
